MapMan bin: RNA processing > organelle machinery > pre-mRNA splicing > mitochondrial RNA splicing > group-II intron splicing > RNA helicase (PMH)
Species: Oryza alta
Database: MapMan bin assignment (PLAZA 5.0)
Identifier: 16.11.4.2.1.4
Parent bin: RNA processing > organelle machinery > pre-mRNA splicing > mitochondrial RNA splicing > group-II intron splicing

Genes assigned to this bin (4):
GWHGAZTO042012, GWHGAZTO067671, GWHGAZTO089709, GWHGAZTO015853
